A KEGG organism pathway
Organism: Chroicocephalus ridibundus (black-headed gull) (Eukaryotes > Animals > Birds > other Neoaves)
The steps and any description are KEGG's general ones. This genome's genes are matched to them by orthology.
Only part of this genome's gene assignments is listed here.

Interactions and regulation (reference wiring, genes placed by orthology)
* Key: -> activation, -| inhibition, => induced expression, =| repressed expression, --- binding, -+- dissociation, ..> indirect effect, -/- lost interaction, ... state change.
* the complex of EEA1 + RAB5A/RAB5B/RAB5C --- PIK3C3
* the complex of DYNC1H1 group (DYNC1H1, DYNC2H1, DYNC1I1, DYNC1I2) + RAB7A/RAB7B + RILP --- the complex of TUBA1B group (TUBA1B, 134509159 [TUBA], 134510421 [TUBA], 134510423 [TUBA], 134526823 [TUBA]) + TUBB group (TUBB, TUBB6, TUBB3, TUBB1, TUBB4B, 134511669 [TUBB], 134511670 [TUBB])
* TUBA1B group --- TUBB group

Genes
* PIK3C3 (134508281): phosphatidylinositol 3-kinase [K00914; EC 2.7.1.137]
* PIKFYVE (134518608): 1-phosphatidylinositol-3-phosphate 5-kinase [K00921; EC 2.7.1.150]
* PIK3CB (134517495): phosphatidylinositol-4,5-bisphosphate 3-kinase catalytic subunit alpha/beta/delta [K00922; EC 2.7.1.153]
* PIK3CA (134517747): phosphatidylinositol-4,5-bisphosphate 3-kinase catalytic subunit alpha/beta/delta [K00922; EC 2.7.1.153]
* PIK3CD (134524147): phosphatidylinositol-4,5-bisphosphate 3-kinase catalytic subunit alpha/beta/delta [K00922; EC 2.7.1.153]
* ALPL (134524064): alkaline phosphatase, tissue-nonspecific isozyme [K01077; EC 3.1.3.1]
* 134524770: cathepsin G [K01319; EC 3.4.21.20]
* 134526180: cathepsin G [K01319; EC 3.4.21.20]
* CTSB (134513649): cathepsin B [K01363; EC 3.4.22.1]
* CTSL (134508863): cathepsin L [K01365; EC 3.4.22.15]
* 134526324: cathepsin L [K01365; EC 3.4.22.15]
* CTSS (134526004): cathepsin S [K01368; EC 3.4.22.27]
* CTSK (134526000): cathepsin K [K01371; EC 3.4.22.38]
* CTSD (134514138): cathepsin D [K01379; EC 3.4.23.5]
* DNM3 (134519277): dynamin 1/3 [K01528; EC 3.6.5.5]
* DNM1 (134523609): dynamin 1/3 [K01528; EC 3.6.5.5]
* ATP6V1H (134511978): V-type H+-transporting ATPase subunit H [K02144]
* ATP6V1A (134523616): V-type H+-transporting ATPase subunit A [K02145; EC 7.1.2.2]
* 134526060: V-type H+-transporting ATPase subunit A [K02145; EC 7.1.2.2]
* ATP6V0D2 (134512094): V-type H+-transporting ATPase subunit d [K02146]
* ATP6V0D1 (134515294): V-type H+-transporting ATPase subunit d [K02146]
* ATP6V1B1 (134516408): V-type H+-transporting ATPase subunit B [K02147]
* ATP6V1B2 (134526543): V-type H+-transporting ATPase subunit B [K02147]
* ATP6V1C1 (134512181): V-type H+-transporting ATPase subunit C [K02148]
* ATP6V1C2 (134513559): V-type H+-transporting ATPase subunit C [K02148]
* ATP6V1D (134514273): V-type H+-transporting ATPase subunit D [K02149]
* ATP6V1E1 (134526955): V-type H+-transporting ATPase subunit E [K02150]
* ATP6V1F (134509434): V-type H+-transporting ATPase subunit F [K02151]
* ATP6V1G3 (134519896): V-type H+-transporting ATPase subunit G [K02152]
* ATP6V1G1 (134523678): V-type H+-transporting ATPase subunit G [K02152]
* ATP6V0E2 (134517995): V-type H+-transporting ATPase subunit e [K02153]
* ATP6V0E1 (134521950): V-type H+-transporting ATPase subunit e [K02153]
* ATP6V0A4 (134508541): V-type H+-transporting ATPase subunit a [K02154]
* TCIRG1 (134514949): V-type H+-transporting ATPase subunit a [K02154]
* ATP6V0A2 (134522748): V-type H+-transporting ATPase subunit a [K02154]
* ATP6V0A1 (134524504): V-type H+-transporting ATPase subunit a [K02154]
* ATP6V0C (134519462): V-type H+-transporting ATPase 16kDa proteolipid subunit [K02155]
* PIK3R1 (134508201): phosphoinositide-3-kinase regulatory subunit alpha/beta/delta [K02649]
* PIK3R3 (134519972): phosphoinositide-3-kinase regulatory subunit alpha/beta/delta [K02649]
* PIK3R2 (134526425): phosphoinositide-3-kinase regulatory subunit alpha/beta/delta [K02649]
* ATP6AP1 (134510238): V-type H+-transporting ATPase S1 subunit [K03662]
* CD14 (134522001): (RefSeq) monocyte differentiation antigen CD14 [K04391]
* RAC1 (134520095): Ras-related C3 botulinum toxin substrate 1 [K04392]
* DCTN1 (134516331): dynactin 1 [K04648]
* THBS4 (134508333): thrombospondin 2/3/4/5 [K04659]
* THBS2 (134513065): thrombospondin 2/3/4/5 [K04659]
* THBS3 (134525905): thrombospondin 2/3/4/5 [K04659]
* COMP (134526332): thrombospondin 2/3/4/5 [K04659]
* CFTR (134510217): cystic fibrosis transmembrane conductance regulator [K05031; EC 5.6.1.6]
* 134516153: toll-like receptor 1 [K05398]
* TAP1 (134507802): ATP-binding cassette, subfamily B (MDR/TAP), member 2 [K05653; EC 7.4.2.14]
* TAP2 (134507797): ATP-binding cassette, subfamily B (MDR/TAP), member 3 [K05654; EC 7.4.2.14]
* ACTB (134520187): actin beta/gamma 1 [K05692]
* 134520498: actin beta/gamma 1 [K05692]
* ACTG1 (134523569): actin beta/gamma 1 [K05692]
* ITGB1 (134511093): (RefSeq) integrin beta-1 isoform X1 [K05719]
* SYK (134508838): spleen tyrosine kinase [K05855; EC 2.7.10.2]
* CD36 (134510347): (RefSeq) platelet glycoprotein 4 [K06259]
* ITGB2 (134518846): (RefSeq) integrin beta-2 [K06464]
* ITGA2 (134509010): (RefSeq) integrin alpha-2 isoform X1 [K06481]
* ITGA5 (134526759): (RefSeq) LOW QUALITY PROTEIN: integrin alpha-5 [K06484]
* ITGAV (134518359): (RefSeq) integrin alpha-V [K06487]
* ITGB3 (134524522): (RefSeq) integrin beta-3 [K06493]
* CD63 (134526869): (RefSeq) LOW QUALITY PROTEIN: CD63 antigen [K06497]
* LAMP1 (134517073): (RefSeq) lysosome-associated membrane glycoprotein 1 [K06528]
* LAMP2 (134521231): (RefSeq) lysosome-associated membrane glycoprotein 2 isoform X1 [K06528]
* 134511159: macrophage mannose receptor 1-like isoform X1 [K06560]
* 134511160: macrophage mannose receptor 1-like [K06560]
* 134511161: macrophage mannose receptor 1-like isoform X1 [K06560]
* 134511162: macrophage mannose receptor 1-like [K06560]
* 134511163: macrophage mannose receptor 1-like [K06560]
* PLA2R1 (134518582): (RefSeq) secretory phospholipase A2 receptor isoform X1 [K06560]
* MRC2 (134524456): (RefSeq) C-type mannose receptor 2 isoform X1 [K06560]
* 134507948: hepatic lectin-like [K06563]
* ITGB5 (134518236): integrin beta 5 [K06588]
* SEC61G (134511537): protein transport protein SEC61 subunit gamma and related proteins [K07342]
* 134509159: tubulin alpha chain [K07374]
* 134510421: tubulin alpha-3 chain isoform X1 [K07374]
* 134510423: tubulin alpha-3 chain-like [K07374]
* TUBA1B (134526775): tubulin alpha-1B chain [K07374]
* 134526823: tubulin alpha-4 chain-like isoform X1 [K07374]
* TUBB (134507811): tubulin beta [K07375]
* 134511669: tubulin beta [K07375]
* 134511670: tubulin beta [K07375]
* TUBB6 (134511867): tubulin beta [K07375]
* TUBB3 (134514870): tubulin beta [K07375]
* TUBB1 (134522232): tubulin beta [K07375]
* TUBB4B (134523730): tubulin beta [K07375]
* RAC2 (134510352): Ras-related C3 botulinum toxin substrate 2 [K07860]
* RAB27A (134520322): Ras-related protein Rab-27A [K07885]
* RAB27B (134508390): Ras-related protein Rab-27B [K07886]
* RAB5A (134511355): Ras-related protein Rab-5A [K07887]
* RAB5B (134526774): Ras-related protein Rab-5B [K07888]
* RAB5C (134524361): Ras-related protein Rab-5C [K07889]
* RAB7A (134521511): Ras-related protein Rab-7A [K07897; EC 3.6.5.2]
* RAB7B (134525511): Ras-related protein Rab-7B [K07898]
* 134515637: cytochrome b-245, alpha polypeptide [K08009]
* NCF2 (134519444): neutrophil cytosolic factor 2 [K08010]
* NCF1 (134519051): neutrophil cytosolic factor 1 [K08011]
* NCF4 (134509408): neutrophil cytosolic factor 4 [K08012]
* CANX (134521856): calnexin [K08054]
* CALR (134507972): calreticulin [K08057]
* 134526229: calreticulin [K08057]
* PIK3R4 (134511409): phosphoinositide-3-kinase, regulatory subunit 4 [K08333; EC 2.7.11.1]
* BECN1 (134524336): beclin [K08334]
* ATG12 (134508474): (RefSeq) ubiquitin-like protein ATG12 [K08336]
* ATG7 (134521504): (RefSeq) ubiquitin-like modifier-activating enzyme ATG7 [K08337]
* ATG5 (134513341): autophagy-related protein 5 [K08339]
* GABARAPL2 (134515712): (RefSeq) gamma-aminobutyric acid receptor-associated protein-like 2 [K08341]
* GABARAPL1 (134525459): (RefSeq) gamma-aminobutyric acid receptor-associated protein-like 1 [K08341]
* ATG4B (134517351): cysteine protease ATG4 [K08342; EC 3.4.22.-]
* ATG4C (134519141): cysteine protease ATG4 [K08342; EC 3.4.22.-]
* ATG4A (134520311): cysteine protease ATG4 [K08342; EC 3.4.22.-]
* ATG3 (134522798): (RefSeq) ubiquitin-like-conjugating enzyme ATG3 [K08343]
* STX7 (134513227): syntaxin 7 [K08488]
* STX18 (134515839): syntaxin 18 [K08492]
* SNAP23 (134514156): synaptosomal-associated protein 23 [K08508]
* VAMP7 (134520355): vesicle-associated membrane protein 7 [K08515]
* SEC22B (134519969): vesicle transport protein SEC22 [K08517]
* SEC61B (134511818): protein transport protein SEC61 subunit beta [K09481]
* 134525465: C-type lectin domain family 7 member A-like isoform X1 [K10074]
* M6PR (134525593): cation-dependent mannose-6-phosphate receptor [K10089]
* 134523597: ficolin [K10104]
* 134516068: toll-like receptor 2 type-2 [K10159]
* 134516575: toll-like receptor 2 type-1 [K10159]
* 134525982: toll-like receptor 2 [K10159]
* TLR4 (134523873): (RefSeq) toll-like receptor 4 [K10160]
* 134516644: toll-like receptor 1 [K10169]
* DYNC1H1 (134514777): dynein cytoplasmic 1 heavy chain [K10413]
* DYNC2H1 (134513387): dynein cytoplasmic 2 heavy chain [K10414]
* DYNC1I1 (134511235): dynein cytoplasmic 1 intermediate chain [K10415]
* DYNC1I2 (134518810): dynein cytoplasmic 1 intermediate chain [K10415]
* DYNC2LI1 (134512822): dynein cytoplasmic 2 light intermediate chain [K10417]
* DYNLL2 (134518402): dynein light chain 2, cytoplasmic isoform X1 [K10418]
* 134522683: dynein light chain 1, cytoplasmic isoform X1 [K10418]
* 134522897: dynein light chain 2, cytoplasmic-like [K10418]
* DYNLRB2 (134514590): dynein light chain roadblock-type [K10419]
* DYNLT1 (134513171): dynein light chain Tctex-type 1/3 [K10420]
* DYNLT3 (134519473): dynein light chain Tctex-type 1/3 [K10420]
* DCTN2 (134526909): dynactin 2 [K10424]
* DCTN3 (134508734): dynactin 3 [K10425]
* DCTN4 (134522047): dynactin 4 [K10426]
* DCTN5 (134519359): dynactin 5 [K10427]
* DCTN6 (134516636): dynactin 6 [K10428]
* 134507958: microtubule-associated protein 1 light chain [K10435]
* MAP1LC3C (134513836): microtubule-associated protein 1 light chain [K10435]
* MAP1LC3B (134515625): microtubule-associated protein 1 light chain [K10435]
* MAP1LC3A (134522342): microtubule-associated protein 1 light chain [K10435]
* 134518398: myeloperoxidase [K10789; EC 1.11.2.2]
* SEC61A2 (134510379): protein transport protein SEC61 subunit alpha [K10956]
* SEC61A1 (134521523): protein transport protein SEC61 subunit alpha [K10956]
* ANPEP (134521012): (RefSeq) aminopeptidase N [K11140; EC 3.4.11.2]
* HGS (134523295): hepatocyte growth factor-regulated tyrosine kinase substrate [K12182]
* EEA1 (134510035): early endosome antigen 1 [K12478]
* NOS1 (134522685): nitric-oxide synthase, brain [K13240; EC 1.14.13.39]
* 134509457: vesicle-associated membrane protein 2-like [K13504]
* VAMP3 (134523995): vesicle-associated membrane protein 3 [K13505]
* STX12 (134525130): syntaxin 12/13 [K13813]
* RILP (134519037): Rab-interacting lysosomal protein [K13883]
* MARCO (134518497): macrophage receptor with collagenous structure [K13884]
* SCARB1 (134522849): scavenger receptor class B, member 1 [K13885]
* ACTR1A (134516786): centractin [K16575]
* ACTR10 (134514558): actin-related protein 10 [K16576]
* THBS1 (134514284): thrombospondin 1 [K16857]
* ATG16L1 (134517023): autophagy-related protein 16-1 [K17890]
* RUBCN (134517944): run domain Beclin-1 interacting and cysteine-rich containing protein [K19330]
* RABGEF1 (134518891): Rab5 GDP/GTP exchange factor [K20131]
* OSBPL1A (134511934): oxysterol-binding protein-related protein 1/2 [K20174]
* OSBPL2 (134522377): oxysterol-binding protein-related protein 1/2 [K20174]
* VPS11 (134524866): vacuolar protein sorting-associated protein 11 [K20179]
* VPS16 (134516550): vacuolar protein sorting-associated protein 16 [K20180]
* VPS18 (134514540): vacuolar protein sorting-associated protein 18 [K20181]
* VPS33A (134522833): vacuolar protein sorting-associated protein 33A [K20182]
* VPS39 (134514349): Vam6/Vps39-like protein vacuolar protein sorting-associated protein 39 [K20183]
* VPS41 (134511512): vacuolar protein sorting-associated protein 41 [K20184]
* 134508039: vacuolar fusion protein MON1 [K20195]
* MON1A (134521516): vacuolar fusion protein MON1 [K20195]
* UVRAG (134512116): UV radiation resistance-associated gene protein [K21249]
* CYBB (134523898): NADPH oxidase 2 [K21421; EC 1.-.-.-]
* HVCN1 (134522845): voltage-gated hydrogen channel 1 [K22644]
* DNM2 (134508015): dynamin 2 [K23484; EC 3.6.5.5]
* 134521801: T-cell immunoglobulin and mucin domain-containing protein 4 [K26936]
* CCZ1 (134519398): vacuolar fusion protein CCZ1, animal type [K27045]
* GAPVD1 (134523725): GTPase-activating protein and VPS9 domain-containing protein 1 [K27566]

The pathway described above: Phagosome - Chroicocephalus ridibundus (black-headed gull)
KEGG pathway crid04145
Class: Cellular Processes > Transport and catabolism

Phagocytosis is the process of taking in relatively large particles by a cell, and is a central mechanism in the tissue remodeling, inflammation, and defense against infectious agents. A phagosome is formed when the specific receptors on the phagocyte surface recognize ligands on the particle surface. After formation, nascent phagosomes progressively acquire digestive characteristics. This maturation of phagosomes involves regulated interaction with the other membrane organelles, including recycling endosomes, late endosomes and lysosomes. The fusion of phagosomes and lysosomes releases toxic products that kill most bacteria and degrade them into fragments. However, some bacteria have strategies to escape the bactericidal mechanisms associated with phagocytosis and survive within host phagocytes.
